N-acetylglucosamine degradation II

Organism: Listeria monocytogenes 10403S
Source: 10403s_RastCyc 1.0.2.1
This pathway was predicted computationally in this organism.

Identifier: PWY-6517
Pathway class: N-acetylglucosamine degradation
Sub-pathways: N-acetylglucosamine degradation I
Linked pathways: D-fructose 6-phosphate -> glycolysis II (from fructose-6P)
Evidence: computational

Reactions in order:
1. N-acetyl-β-D-glucosamine + ATP => N-acetyl-D-glucosamine 6-phosphate + H+ + ADP (EC 2.7.1.59; N-ACETYLGLUCOSAMINE-KINASE-RXN)
   enzyme: N-acetylglucosamine kinase bacterial type predicted (EC 2.7.1.59) homolog / Transcriptional regulator, encoded by LMRG_00201
[N-acetylglucosamine degradation I]
2. N-acetyl-D-glucosamine 6-phosphate + H2O => D-glucosamine 6-phosphate + acetate (EC 3.5.1.25; NAG6PDEACET-RXN)
   enzyme: N-acetylglucosamine-6-phosphate deacetylase, encoded by nagA (LMRG_02055)
   enzyme: N-acetylglucosamine-6-phosphate deacetylase (EC 3.5.1.25), encoded by LMRG_01262
3. D-glucosamine 6-phosphate + H2O => H+ + ammonia + D-fructose 6-phosphate (EC 3.5.99.6; GLUCOSAMINE-6-P-DEAMIN-RXN)
   enzyme: Glucosamine-6-phosphate deaminase (EC 3.5.99.6), encoded by LMRG_02301, LMRG_01484, LMRG_01975
   enzyme: Glucosamine-6-phosphate isomerase, encoded by nagB (LMRG_02056)

Genes (7): LMRG_00201, nagA, LMRG_01262, LMRG_02301, nagB, LMRG_01484, LMRG_01975
